One subsystem of EMBL GEMs Beijerinckia mobilis UQM 1969, a genome-scale metabolic model of Beijerinckia mobilis UQM 1969: 4 reactions and 1 gene.
The model file names no subsystems; reactions are grouped by the subsystem or pathway that their identifiers have in BiGG, VMH, KEGG or MetaCyc, so a group may be only a fragment of its pathway.

- H2O + NAD+ + Aminoacetaldehyde -> Glycine + H+ + NADH in the cytosol. Aldehyde dehydrogenase  aminoacetaldehyde  NAD, no gene assigned.
- H2O + NAD+ + Hexanal -> 2 H+ + Hexanoate (n-C6:0) + NADH in the cytosol. Aldehyde dehydrogenase  hexanal  NAD (EC 1.2.1.3, 1.2.1.36, 1.2.1.48), no gene assigned.
- 2 Glyoxylate + H+ -> CO2 + 2 Hydroxy 3 oxopropanoate in the cytosol. Glyoxalate carboligase (EC 4.1.1.47), no gene assigned.
- (R)-Glycerate + NAD+ <-> H+ + NADH + 2 Hydroxy 3 oxopropanoate in the cytosol. 2 hydroxy 3 oxopropionate reductase  NAD (EC 1.1.1, 1.1.1.60), encoded by WP_034996747.1.

Subsystem: Carbohydrates and related molecules